TRNA-queuosine biosynthesis in Alkalihalophilus pseudofirmus OF4

Class: tRNA modification. Proteins placed by automatic annotation (unreviewed entries).

Member: preQ1 synthase (EC 1.7.1.13). Genes: queF (BpOF4_19000, D3FSX4)
  7-aminomethyl-7-carbaguanine + 2 NADP(+) = 7-cyano-7-carbaguanine + 2 NADPH + 3 H(+) [RHEA:13409]
Member: tRNA-guanosine(34) preQ1 transglycosylase (EC 2.4.2.29). Genes: tgt (BpOF4_11680, D3FVV7)
  7-aminomethyl-7-carbaguanine + guanosine(34) in tRNA = 7-aminomethyl-7-carbaguanosine(34) in tRNA + guanine [RHEA:24104]
Member: S-adenosylmethionine:tRNA ribosyltransferase-isomerase (EC 2.4.99.17). Genes: queA (BpOF4_11675, D3FVV6)
  7-aminomethyl-7-carbaguanosine(34) in tRNA + S-adenosyl-L-methionine = epoxyqueuosine(34) in tRNA + adenine + L-methionine + 2 H(+) [RHEA:32155]
Member: epoxyqueuosine reductase (EC 1.17.99.6). Genes: queG (BpOF4_11005, D3FV53)
  epoxyqueuosine(34) in tRNA + AH2 = queuosine(34) in tRNA + A + H2O [RHEA:32159]
